AGORA2 Brachyspira aalborgi PC5538III lc: Plant polysaccharide degradation
Organism: Brachyspira aalborgi PC5538III lc
3 reactions and 1 gene.

- Water + Melibiose → D-Galactose + D-glucose in the cytosol. a-galactosidase (melibiose) (EC 3.2.1.22), encoded by Brachyspira_aalborgi_PC5538III_lc__.RAST.CDS.1899.
- Water + Stachyose ⇌ D-Galactose + Raffinose in the cytosol. a-galactosidase (stachyose) (EC 3.2.1.22), encoded by Brachyspira_aalborgi_PC5538III_lc__.RAST.CDS.1899.
- Water + Raffinose → D-Galactose + Sucrose in the cytosol. Raffinose galactohydrolase (EC 3.2.1.22), encoded by Brachyspira_aalborgi_PC5538III_lc__.RAST.CDS.1899.